Multi-process regulation > SnRK1-kinase regulatory system > SnRK1 protein kinase complex > regulatory subunit betagamma
Secale cereale, MapMan bin assignment (PLAZA 5.0)

Identifier: 27.3.1.4
Parent bin: Multi-process regulation > SnRK1-kinase regulatory system > SnRK1 protein kinase complex

Genes assigned to this bin (2):
- GWHGASIY008687
- GWHGASIY036701
